# Proteasome - Pseudarthrobacter defluvii
KEGG pathway pdel03050
Organism: Pseudarthrobacter defluvii (Prokaryotes > Bacteria > Actinomycetota > Pseudarthrobacter)
Derived from the reference map by orthology, which does not show that the pathway is active here.
Only part of this genome's gene assignments is listed here.
Class: Genetic Information Processing > Folding, sorting and degradation

Genes:
prcA (JCQ34_09610): proteasome subunit alpha [K03432; EC 3.4.25.1]
prcB (JCQ34_09605): proteasome subunit beta [K03433; EC 3.4.25.1]
arc (JCQ34_09590): proteasome-associated ATPase [K13527]
